Organism: Atopostipes suicloacalis DSM 15692. Proteins placed by automatic annotation (unreviewed entries).

Sub-pathway: (S)-tetrahydrodipicolinate from L-aspartate
Step 1 of 4: aspartate kinase (EC 2.7.2.4). Genes: SAMN02745249_01163 (A0A1M4WE86)
  L-aspartate + ATP = 4-phospho-L-aspartate + ADP [RHEA:23776]
Step 2 of 4: aspartate-semialdehyde dehydrogenase (EC 1.2.1.11). Genes: asd (SAMN02745249_01164, A0A1M4WE65)
  L-aspartate 4-semialdehyde + phosphate + NADP(+) = 4-phospho-L-aspartate + NADPH + H(+) [RHEA:24284]
Step 3 of 4: 4-hydroxy-tetrahydrodipicolinate synthase (EC 4.3.3.7). Genes: dapA (SAMN02745249_01165, A0A1M4WF22)
  L-aspartate 4-semialdehyde + pyruvate = (2S,4S)-4-hydroxy-2,3,4,5-tetrahydrodipicolinate + H2O + H(+) [RHEA:34171]
Step 4 of 4: 4-hydroxy-tetrahydrodipicolinate reductase (EC 1.17.1.8). Genes: dapB (SAMN02745249_01166, A0A1M4WEG4)
  (S)-2,3,4,5-tetrahydrodipicolinate + NAD(+) + H2O = (2S,4S)-4-hydroxy-2,3,4,5-tetrahydrodipicolinate + NADH + H(+) [RHEA:35323]
  (S)-2,3,4,5-tetrahydrodipicolinate + NADP(+) + H2O = (2S,4S)-4-hydroxy-2,3,4,5-tetrahydrodipicolinate + NADPH + H(+) [RHEA:35331]

Sub-pathway: DL-2,6-diaminopimelate from (S)-tetrahydrodipicolinate
Step 1 of 1: diaminopimelate dehydrogenase (EC 1.4.1.16). Genes: SAMN02745249_01738 (A0A1M4YNC0)
  meso-2,6-diaminopimelate + NADP(+) + H2O = (S)-2-amino-6-oxoheptanedioate + NH4(+) + NADPH + H(+) [RHEA:13561]

Sub-pathway: L-lysine from DL-2,6-diaminopimelate
Step 1 of 1: diaminopimelate decarboxylase (EC 4.1.1.20). Genes: lysA (SAMN02745249_00381, A0A1M4TBU5)
  meso-2,6-diaminopimelate + H(+) = L-lysine + CO2 [RHEA:15101]

Pathway: L-lysine biosynthesis via DAP pathway (amino-acid biosynthesis) in Atopostipes suicloacalis DSM 15692.
